Menaquinone biosynthesis in Haematobacter genomosp. 1

Class: Quinol/quinone metabolism. Proteins placed by automatic annotation (unreviewed entries).

Sub-pathway: menaquinol from 1,4-dihydroxy-2-naphthoate
Step 2 of 2: demethylmenaquinone methyltransferase (EC 2.1.1.163); 2-methoxy-6-polyprenyl-1,4-benzoquinol methylase (EC 2.1.1.201). Genes: ubiE (CDV49_17225, A0A212A7R6)
  a 2-demethylmenaquinol + S-adenosyl-L-methionine = a menaquinol + S-adenosyl-L-homocysteine + H(+) [RHEA:42640]
  a 2-methoxy-6-(all-trans-polyprenyl)benzene-1,4-diol + S-adenosyl-L-methionine = a 5-methoxy-2-methyl-3-(all-trans-polyprenyl)benzene-1,4-diol + S-adenosyl-L-homocysteine + H(+) [RHEA:28286]

Not placed at a step:
Member: 1,4-dihydroxy-2-naphthoyl-CoA synthase (EC 4.1.3.36). Genes: badI (CDV49_03195, A0A212AFW7)
  2-succinylbenzoyl-CoA + H(+) = 1,4-dihydroxy-2-naphthoyl-CoA + H2O [RHEA:26562]
